One subsystem of Gemmobacter-aquarius (paromita98/RECONSTRUCTION-OF-GENOME-SCALE-METABOLIC-MODEL), a genome-scale metabolic model of Paragemmobacter aquarius: 24 reactions and 5 genes.

- 2-Oxoglutarate + L-Tryptophan <=> L-Glutamate + Indolepyruvate in the cytosol. L-Tryptophan:2-oxoglutarate aminotransferase (EC 2.6.1.1, 2.6.1.57, 2.6.1.27), encoded by NZ_CP028918_1_2445599_2446780 or NZ_CP028918_1_351560_352732.
- 2-Oxoglutarate + L-Phenylalanine <=> L-Glutamate + Phenylpyruvate in the cytosol. L-Phenylalanine:2-oxoglutarate aminotransferase (EC 2.6.1.1, 2.6.1.57, 2.6.1.27), encoded by NZ_CP028918_1_2445599_2446780 or NZ_CP028918_1_351560_352732.
- 2-Oxoglutarate + 5-Hydroxy-L-tryptophan <=> L-Glutamate + 5-Hydroxyindolepyruvate in the cytosol. 5-Hydroxy-L-tryptophan:2-oxoglutarate aminotransferase (EC 2.6.1.1, 2.6.1.57, 2.6.1.27), encoded by NZ_CP028918_1_2445599_2446780 or NZ_CP028918_1_351560_352732.
- Pyruvate + L-Phenylalanine <=> L-Alanine + Phenylpyruvate in the cytosol. L-phenylalanine:pyruvate aminotransferase (EC 2.6.1.58), no gene assigned.
- Pyruvate + L-Tyrosine <=> L-Alanine + p-hydroxyphenylpyruvate in the cytosol. L-tyrosine:pyruvate aminotransferase (EC 2.6.1.58), no gene assigned.
- H+ + Phenylpyruvate => CO2 + alpha-Tolualdehyde in the cytosol. phenylpyruvate carboxy-lyase (phenylacetaldehyde-forming) (EC 4.1.1.43), encoded by NZ_CP028918_1_1259404_1258400.
- NAD + 2-phenylethanol <=> H+ + NADH + alpha-Tolualdehyde in the cytosol. Phenylethylalcohol:NAD+ oxidoreductase (EC 1.1.1.1), no gene assigned.
- H+ + Indolepyruvate => CO2 + Indoleacetaldehyde in the cytosol. 3-(indol-3-yl)pyruvate carboxy-lyase [(2-indol-3-yl)acetaldehyde-forming] (EC 4.1.1.43), encoded by NZ_CP028918_1_1259404_1258400.
- NAD + Ethanol <=> H+ + NADH + Acetaldehyde in the cytosol. Ethanol:NAD+ oxidoreductase (EC 1.1.1.1), no gene assigned.
- NAD + Glycerol <=> H+ + NADH + D-Glyceraldehyde in the cytosol. Glycerol:NAD+ oxidoreductase (EC 1.1.1.21, 1.1.1.139), encoded by NZ_CP028918_1_2975306_2974503.
- NAD + Retinol <=> H+ + NADH + Retinal in the cytosol. Retinol:NAD+ oxidoreductase (EC 1.1.1.105), encoded by NZ_CP028918_1_379807_379010.
- H+ + NADH + Propanal <=> NAD + Optal in the cytosol. Propane-1,3-diol:NAD+ 1-oxidoreductase (EC 1.1.1.1), no gene assigned.
- NAD + Tyrosol <=> H+ + NADH + 4-Hydroxyphenylacetaldehyde in the cytosol. 4-Hydroxyphenylethanol:NAD+ oxidoreductase (EC 1.1.1.1), no gene assigned.
- NAD + 5beta-Cholestane-3alpha,7alpha,26-triol <=> H+ + NADH + 3alpha,7alpha-Dihydroxy-5beta-cholestan-26-al in the cytosol. rxn03282 (EC 1.1.1.1), no gene assigned.
- NAD + 3,4-Dihydroxyphenylethyleneglycol <=> H+ + NADH + 3,4-Dihydroxymandelaldehyde in the cytosol. 3,4-Dihydroxyphenylethyleneglycol:NAD+ oxidoreductase (EC 1.1.1.1), no gene assigned.
- NAD + Isoamyl alcohol <=> H+ + NADH + 3-Methylbutanal in the cytosol. 3-Methylbutanol:NAD(P) oxidoreductase (EC 1.1.1.1), no gene assigned.
- NAD + 1-Naphthalenemethanol <=> H+ + NADH + 1-Naphthaldehyde in the cytosol. 1-hydroxymethylnaphthalene:NAD+ oxidoreductase (EC 1.1.1.1), no gene assigned.
- NAD + (2-Naphthyl)methanol <=> H+ + NADH + 2-Naphthaldehyde in the cytosol. (2-naphthyl)methanol:NAD+ oxidoreductase (EC 1.1.1.1), no gene assigned.
- H+ + NADH + Chloral hydrate => H2O + NAD + Trichloroethanol in the cytosol. Trichloroethanol:NAD+ oxidoreductase (EC 1.1.1.1), no gene assigned.
- H+ + NADH + Aldophosphamide <=> NAD + Alcophosphamide in the cytosol. alcophosphamide:NAD+ oxidoreductase (EC 1.1.1.1), no gene assigned.
- NAD + 2-Phenyl-1,3-propanediol monocarbamate <=> H+ + NADH + 3-Carbamoyl-2-phenylpropionaldehyde in the cytosol. 2-phenyl-1,3-propanediol monocarbamate:NAD+ oxidoreductase (EC 1.1.1.1), no gene assigned.
- NAD + 4-Hydroxy-5-phenyltetrahydro-1,3-oxazin-2-one <=> H+ + NADH + 5-Phenyl-1,3-oxazinane-2,4-dione in the cytosol. 4-hydroxy-5-phenyltetrahydro-1,3-oxazin-2-one:NAD+ oxidoreductase (EC 1.1.1.1), no gene assigned.
- NAD + trans-3-Chloro-2-propene-1-ol <=> H+ + NADH + 3-Chloroallyl aldehyde in the cytosol. trans-3-Chloro-2-propene-1-ol:NAD+ oxidoreductase (EC 1.1.1.1), no gene assigned.
- NAD + cis-3-Chloro-2-propene-1-ol <=> H+ + NADH + cis-3-Chloroallyl aldehyde in the cytosol. cis-3-Chloro-2-propene-1-ol:NAD+ oxidoreductase (EC 1.1.1.1), no gene assigned.

Subsystem: L-phenylalanine degradation III